Gluconeogenesis in Vibrio anguillarum M3

Genome GCF_000462975.1 (Gammaproteobacteria); 4 of 6 orthologous groups present.

- PpsA, Phosphoenolpyruvate synthase/pyruvate phosphate dikinase (COG0574; EC 2.7.9.1;EC 2.7.9.2): N175_RS08385 (WP_013856926.1, 296 aa)
  pyruvate + phosphate + ATP = phosphoenolpyruvate + AMP + diphosphate + H(+); pyruvate + ATP + H2O = phosphoenolpyruvate + AMP + phosphate + 2 H(+)
- PckA, Phosphoenolpyruvate carboxykinase, ATP-dependent (COG1866; EC 4.1.1.49): N175_RS00240 (WP_013855443.1, 542 aa)
  oxaloacetate + ATP = phosphoenolpyruvate + ADP + CO2
- Fbp, Fructose-1,6-bisphosphatase (COG0158; EC 3.1.3.11): N175_RS03180 (WP_013855958.1, 336 aa)
  beta-D-fructose 1,6-bisphosphate + H2O = beta-D-fructose 6-phosphate + phosphate
- SuhB, Archaeal fructose-1,6-bisphosphatase (COG0483; EC 3.1.3.11): N175_RS11380 (WP_013857502.1, 267 aa)
  beta-D-fructose 1,6-bisphosphate + H2O = beta-D-fructose 6-phosphate + phosphate
Not found in this genome: PckG (COG1274), FbpC (COG3855)
